A KEGG organism pathway
Organism: Mongoliitalea daihaiensis (Prokaryotes > Bacteria > Bacteroidota > Mongoliitalea)
Derived from the reference map by orthology, which does not show that the pathway is active here.

[Reactions]
* trans-Cinnamate => cis-3-(3-Carboxyethenyl)-3,5-cyclohexadiene-1,2-diol. trans-Cinnamate + Oxygen + NADH + H+ <=> cis-3-(3-Carboxyethenyl)-3,5-cyclohexadiene-1,2-diol + NAD+ (R06783, EC 1.14.12.19). Catalysed by 3-phenylpropionate/trans-cinnamate dioxygenase ferredoxin reductase component: IPZ59_19490.
* 4-Hydroxy-2-oxopentanoate => Acetaldehyde. Acetaldehyde + Pyruvate <=> 4-Hydroxy-2-oxopentanoate (R00750, EC 4.1.3.39). Catalysed by 4-hydroxy 2-oxovalerate aldolase: IPZ59_16940.
* Phenylacetyl-CoA => 2-(1,2-Epoxy-1,2-dihydrophenyl)acetyl-CoA. Phenylacetyl-CoA + Oxygen + NADPH + H+ <=> 2-(1,2-Epoxy-1,2-dihydrophenyl)acetyl-CoA + H2O + NADP+ (R09838, EC 1.14.13.149). Catalysed by ring-1,2-phenylacetyl-CoA epoxidase subunit PaaE: IPZ59_12560.
* (3S)-3-Hydroxyadipyl-CoA => 3-Oxoadipyl-CoA. (3S)-3-Hydroxyadipyl-CoA + NAD+ <=> 3-Oxoadipyl-CoA + NADH + H+ (R06941, EC 1.1.1.157). Catalysed by 3-hydroxybutyryl-CoA dehydrogenase: IPZ59_13750, IPZ59_15790.
* Phenylpropanoate => cis-3-(Carboxy-ethyl)-3,5-cyclo-hexadiene-1,2-diol. Phenylpropanoate + Oxygen + NADH + H+ <=> cis-3-(Carboxy-ethyl)-3,5-cyclo-hexadiene-1,2-diol + NAD+ (R06782, EC 1.14.12.19). Catalysed by 3-phenylpropionate/trans-cinnamate dioxygenase ferredoxin reductase component: IPZ59_19490.
* Phenylpyruvate <=> L-Phenylalanine. L-Phenylalanine + 2-Oxoglutarate <=> Phenylpyruvate + L-Glutamate (R00694, EC 2.6.1.1, 2.6.1.9). Catalysed by aspartate aminotransferase: IPZ59_19715; histidinol-phosphate aminotransferase: IPZ59_13805, hisC (IPZ59_16560), IPZ59_17575.
* D-Phenylalanine => Phenylpyruvate. D-Phenylalanine + H2O + Quinone <=> Phenylpyruvate + Ammonia + Hydroquinone (R01374, EC 1.4.5.1). Catalysed by D-amino-acid dehydrogenase: IPZ59_07070.
* Phenylpyruvate => 2-Hydroxyphenylacetate. Phenylpyruvate + Oxygen <=> 2-Hydroxyphenylacetate + CO2 (R01372, EC 1.13.11.27). Catalysed by 4-hydroxyphenylpyruvate dioxygenase: hppD (IPZ59_14070).
* D-Phenylalanine <=> Phenylpyruvate. D-Phenylalanine + 2-Oxoglutarate <=> Phenylpyruvate + D-Glutamate (R01582, EC 2.6.1.21). Catalysed by D-alanine transaminase: IPZ59_19810.
* L-Phenylalanine => 2-Phenylacetamide. L-Phenylalanine + Oxygen <=> 2-Phenylacetamide + CO2 (R00698, EC 1.11.1.21). Catalysed by catalase-peroxidase: katG (IPZ59_00435), katG (IPZ59_11695).
* Phenethylamine <=> Phenylacetaldehyde. Phenethylamine + Oxygen + H2O <=> Phenylacetaldehyde + Ammonia + Hydrogen peroxide (R02613, EC 1.4.3.4). Catalysed by monoamine oxidase: IPZ59_12285.
* L-Phenylalanine => L-Tyrosine. Tetrahydrobiopterin + L-Phenylalanine + Oxygen <=> Dihydrobiopterin + L-Tyrosine + H2O (R01795, EC 1.14.16.1). Catalysed by phenylalanine-4-hydroxylase: IPZ59_13555.

This pathway is Phenylalanine metabolism - Mongoliitalea daihaiensis.
KEGG pathway mda00360
Class: Metabolism > Amino acid metabolism
